A KEGG organism pathway
Organism: Paracoccus saliphilus (Prokaryotes > Bacteria > Alphaproteobacteria > Paracoccus)
Genes are placed on KEGG's reference pathway by orthology. The organism may not use every step.

Reaction sequence 1:
1) D-Glucose 1-phosphate => dTDP-glucose. dTTP + D-Glucose 1-phosphate <=> Diphosphate + dTDP-glucose (R02328, EC 2.7.7.24). Catalysed by glucose-1-phosphate thymidylyltransferase: rfbA (JHX88_14825), rfbA (JHX88_22060).
2) dTDP-glucose => dTDP-4-oxo-6-deoxy-D-glucose. dTDP-glucose <=> dTDP-4-oxo-6-deoxy-D-glucose + H2O (R06513, EC 4.2.1.46). Catalysed by dTDP-glucose 4,6-dehydratase: rfbB (JHX88_22050).
3) dTDP-4-oxo-6-deoxy-D-glucose <=> dTDP-4-dehydro-beta-L-rhamnose (R06514, EC 5.1.3.13). Catalysed by dTDP-4-dehydrorhamnose 3,5-epimerase: rfbC (JHX88_22045).
4) dTDP-4-dehydro-beta-L-rhamnose => dTDP-L-rhamnose. dTDP-L-rhamnose + NADP+ <=> dTDP-4-dehydro-beta-L-rhamnose + NADPH + H+ (R02777, EC 1.1.1.133). Catalysed by dTDP-4-dehydrorhamnose reductase: rfbD (JHX88_22055).

Reaction sequence 2 (genes listed for only part of it):
1) D-Ribulose 5-phosphate <=> D-Arabinose 5-phosphate. D-Arabinose 5-phosphate <=> D-Ribulose 5-phosphate (R01530, EC 5.3.1.13). Catalysed by arabinose-5-phosphate isomerase: JHX88_03870.
2) D-Arabinose 5-phosphate => 3-Deoxy-D-manno-octulosonate 8-phosphate. 3-Deoxy-D-manno-octulosonate 8-phosphate + Orthophosphate <=> Phosphoenolpyruvate + D-Arabinose 5-phosphate + H2O (R03254, EC 2.5.1.55). Catalysed by 2-dehydro-3-deoxyphosphooctonate aldolase (KDO 8-P synthase): kdsA (JHX88_18370).
3) 3-Deoxy-D-manno-octulosonate 8-phosphate => 3-Deoxy-D-manno-octulosonate. Reaction R03350. No gene is listed for this step.
4) 3-Deoxy-D-manno-octulosonate => CMP-3-deoxy-D-manno-octulosonate. CTP + 3-Deoxy-D-manno-octulosonate <=> Diphosphate + CMP-3-deoxy-D-manno-octulosonate (R03351, EC 2.7.7.38). Catalysed by 3-deoxy-manno-octulosonate cytidylyltransferase (CMP-KDO synthetase): kdsB (JHX88_20120).

Further reactions:
* UDP-N-acetyl-alpha-D-glucosamine => UDP-2-acetamido-4-dehydro-2,6-dideoxyglucose. UDP-N-acetyl-alpha-D-glucosamine <=> UDP-2-acetamido-4-dehydro-2,6-dideoxyglucose + H2O (R10266, EC 4.2.1.135). Catalysed by UDP-N-acetylglucosamine 4,6-dehydratase: JHX88_20470.
* UDP-glucose => UDP-glucuronate. UDP-glucose + H2O + 2 NAD+ <=> UDP-glucuronate + 2 NADH + 2 H+ (R00286, EC 1.1.1.22). Catalysed by UDPglucose 6-dehydrogenase: JHX88_05315.
* D-Mannose 1-phosphate <=> GDP-mannose. GTP + D-Mannose 1-phosphate <=> Diphosphate + GDP-mannose (R00885, EC 2.7.7.13). Catalysed by mannose-1-phosphate guanylyltransferase / mannose-6-phosphate isomerase: JHX88_07960.
* D-Glucose 1-phosphate <=> UDP-glucose. UTP + D-Glucose 1-phosphate <=> Diphosphate + UDP-glucose (R00289, EC 2.7.7.9). Catalysed by UTP--glucose-1-phosphate uridylyltransferase: JHX88_20115.
* N-Acetyl-alpha-D-glucosamine 1-phosphate => UDP-N-acetyl-alpha-D-glucosamine. UTP + N-Acetyl-alpha-D-glucosamine 1-phosphate <=> Diphosphate + UDP-N-acetyl-alpha-D-glucosamine (R00416, EC 2.7.7.23). Catalysed by bifunctional UDP-N-acetylglucosamine pyrophosphorylase / glucosamine-1-phosphate N-acetyltransferase: glmU (JHX88_00290).

The pathway described above: O-Antigen nucleotide sugar biosynthesis - Paracoccus saliphilus
KEGG pathway psap00541
Class: Metabolism > Glycan biosynthesis and metabolism

Modules complete in this genome:
* dTDP-L-Rha biosynthesis, Glc-1P => dTDP-L-Rha (M00793)
